# Methane metabolism - Mariniflexile litorale
KEGG pathway mlil00680
Organism: Mariniflexile litorale (Prokaryotes > Bacteria > Bacteroidota > Mariniflexile)
Projected from a reference pathway through KEGG orthologs, so not all of it need apply to this organism.
Only part of this genome's gene assignments is listed here.
Class: Metabolism > Energy metabolism

Methane is metabolized principally by methanotrophs and methanogens in the global carbon cycle. Methanotrophs consume methane as the only source of carbon, while methanogens produce methane as a metabolic byproduct. Methylotrophs, which are microorganisms that can obtain energy for growth by oxidizing one-carbon compounds, such as methanol and methane, are situated between methanotrophs and methanogens. Methanogens can obtain energy for growth by converting a limited number of substrates to methane under anaerobic conditions. Three types of methanogenic pathways are known: CO2 to methane, methanol to methane, and acetate to methane. Methanogens use 2-mercaptoethanesulfonate (CoM; coenzyme M) as the terminal methyl carrier in methanogenesis and have four enzymes for CoM biosynthesis. Coenzyme B-Coenzyme M heterodisulfide reductase (Hdr), requiring for the final reaction steps of methanogenic pathway, is divided into two types: cytoplasmic HdrABC in most methanogens and membrane-bound HdrED in Methanosarcina species. In methanotrophs and methyltrophs methane is oxidized to form formaldehyde, which is at the diverging point for further oxidation to CO2 for energy source and assimilation for biosynthesis. There are three pathways that convert formaldehyde to C2 or C3 compounds: serine pathway, ribulose monophosphate pathway, and xylulose monophosphate pathway. The first two pathways are found in prokaryotes and the third is found in yeast. As a special case of methylotrophs, various amines can be used as carbon sources in trimethylamine metabolism.

## Serine biosynthesis, glycerate-3P => serine (module M00020, complete in this genome)
Step 1: 3-Phospho-D-glycerate => 3-Phosphonooxypyruvate. 3-Phospho-D-glycerate + NAD+ <=> 3-Phosphonooxypyruvate + NADH + H+ (R01513, EC 1.1.1.95). Catalysed by D-3-phosphoglycerate dehydrogenase / 2-oxoglutarate reductase: QLS71_008080, QLS71_013380.
Step 2: 3-Phosphonooxypyruvate => O-Phospho-L-serine. O-Phospho-L-serine + 2-Oxoglutarate <=> 3-Phosphonooxypyruvate + L-Glutamate (R04173, EC 2.6.1.52). Catalysed by phosphoserine aminotransferase: serC (QLS71_013385).
Step 3: O-Phospho-L-serine => L-Serine. O-Phospho-L-serine + H2O <=> L-Serine + Orthophosphate (R00582, EC 3.1.3.3). Catalysed by phosphoserine phosphatase: serB (QLS71_015540).

## Formaldehyde assimilation, serine pathway (module M00346, partly present)
Step 1: Glycine => L-Serine. 5,10-Methylenetetrahydrofolate + Glycine + H2O <=> Tetrahydrofolate + L-Serine (R00945, EC 2.1.2.1). Catalysed by glycine hydroxymethyltransferase: glyA (QLS71_000045).
Step 2: L-Serine => Hydroxypyruvate. Reaction R00588.
Step 3: Hydroxypyruvate => D-Glycerate. D-Glycerate + NAD+ <=> Hydroxypyruvate + NADH + H+ (R01388, EC 1.1.1.29). Catalysed by glycerate dehydrogenase: QLS71_001740.
Step 4: D-Glycerate => 2-Phospho-D-glycerate. Reaction R08572.
Step 5: 2-Phospho-D-glycerate <=> Phosphoenolpyruvate. 2-Phospho-D-glycerate <=> Phosphoenolpyruvate + H2O (R00658, EC 4.2.1.11). Catalysed by enolase 1/2/3: eno (QLS71_010855).
Step 6: Phosphoenolpyruvate => Oxaloacetate. Orthophosphate + Oxaloacetate <=> H2O + Phosphoenolpyruvate + CO2 (R00345, EC 4.1.1.31). Catalysed by phosphoenolpyruvate carboxylase: QLS71_008200.
Step 7: Oxaloacetate => (S)-Malate. (S)-Malate + NAD+ <=> Oxaloacetate + NADH + H+ (R00342, EC 1.1.1.37). Catalysed by malate dehydrogenase: mdh (QLS71_003345).
Step 8: (S)-Malate => L-Malyl-CoA. Reaction R01256.
Step 9: L-Malyl-CoA => Glyoxylate. Reaction R00473.
Step 10: Glyoxylate => Glycine. Reaction R00588.

## Formaldehyde assimilation, xylulose monophosphate pathway (module M00344, partly present)
Step 1: Formaldehyde => Glycerone. Reaction R01440.
Step 2: Glycerone => Glycerone phosphate. Reaction R01011.
Step 3: Glycerone phosphate <=> D-Fructose 1,6-bisphosphate. D-Fructose 1,6-bisphosphate <=> Glycerone phosphate + D-Glyceraldehyde 3-phosphate (R01068, EC 4.1.2.13). Catalysed by fructose-bisphosphate aldolase, class II: fbaA (QLS71_003515).
Step 4: D-Fructose 1,6-bisphosphate => D-Fructose 6-phosphate. D-Fructose 1,6-bisphosphate + H2O <=> D-Fructose 6-phosphate + Orthophosphate (R00762, EC 3.1.3.11). Catalysed by fructose-1,6-bisphosphatase I: fbp (QLS71_008130).

## Further reactions
Acetate <=> Acetyl phosphate. ATP + Acetate <=> ADP + Acetyl phosphate (R00315, EC 2.7.2.1). Catalysed by acetate kinase: QLS71_004470.
Acetyl phosphate <=> Acetyl-CoA. Acetyl-CoA + Orthophosphate <=> CoA + Acetyl phosphate (R00230, EC 2.3.1.8). Catalysed by phosphate acetyltransferase: pta (QLS71_004465).
Acetate <=> Acetyl-CoA. ATP + Acetate + CoA <=> AMP + Diphosphate + Acetyl-CoA (R00235, EC 6.2.1.1). Catalysed by acetyl-CoA synthetase: acs (QLS71_018400).
(2R)-3-Sulfolactate => 3-Sulfopyruvate. (2R)-3-Sulfolactate + NAD+ <=> 3-Sulfopyruvate + NADH + H+ (R07136, EC 1.1.1.37). Catalysed by malate dehydrogenase: mdh.
D-Fructose 6-phosphate => D-Fructose 1,6-bisphosphate. ATP + D-Fructose 6-phosphate <=> ADP + D-Fructose 1,6-bisphosphate (R00756, EC 2.7.1.11). Catalysed by 6-phosphofructokinase 1: pfkA (QLS71_015100).
L-Serine => 5,10-Methylenetetrahydromethanopterin. L-Serine + 5,6,7,8-Tetrahydromethanopterin <=> 5,10-Methylenetetrahydromethanopterin + Glycine + H2O (R09099, EC 2.1.2.1). Catalysed by glycine hydroxymethyltransferase: glyA.
2-Phospho-D-glycerate <=> 3-Phospho-D-glycerate (R01518, EC 5.4.2.12). Catalysed by 2,3-bisphosphoglycerate-independent phosphoglycerate mutase: gpmI (QLS71_003800).

## Modules complete in this genome
Serine biosynthesis, glycerate-3P => serine (M00020)
